One subsystem of EMBL GEMs Runella limosa DSM 17973, a genome-scale metabolic model of Runella limosa DSM 17973: 10 reactions and 6 genes.
The model file names no subsystems; reactions are grouped by the subsystem or pathway that their identifiers have in BiGG, VMH, KEGG or MetaCyc, so a group may be only a fragment of its pathway.

1. Dihydroxy acid dehydratase  2 3 dihydroxy 3 methylpentanoate
   (R)-2,3-Dihydroxy-3-methylpentanoate => H2O + R 2 Oxo 3 methylpentanoate  (cytosol)
   Genes: WP_028522496.1

2. Isoleucine dehydrogenase, EC 1.4.1.20, 1.4.1.9
   H2O + L-Isoleucine + NAD+ <=> H+ + NADH + Ammonium + R 2 Oxo 3 methylpentanoate  (cytosol)

3. Gamma glutamyltransferase, EC 3.4.19, 3.4.19.13
   Reduced glutathione + H2O <=> Cys-Gly + L-Glutamate  (extracellular space)
   Genes: WP_028526540.1

4. Imidazole glycerol 3 phosphate synthase, EC 2.4.2.-, 4.1.3.-, 4.3.2.
   L-Glutamine + 5-[(5-phospho-1-deoxyribulos-1-ylamino)methylideneamino]-1-(5-phosphoribosyl)imidazole-4-carboxamide => 5-Amino-1-(5-Phospho-D-ribosyl)imidazole-4-carboxamide + D-erythro-1-(Imidazol-4-yl)glycerol 3-phosphate + L-Glutamate + 2 H+  (cytosol)
   Genes: WP_028524938.1

5. Histidinol phosphate transaminase, EC 2.6.1.9
   L-Glutamate + 3-(Imidazol-4-yl)-2-oxopropyl phosphate => 2-Oxoglutarate + H+ + L-Histidinol phosphate  (cytosol)
   Genes: WP_028525653.1

6. Ornithine transaminase, EC 2.6.1.13
   2-Oxoglutarate + L Ornithine => L-Glutamate + L-Glutamate 5-semialdehyde  (cytosol)
   Genes: WP_037299212.1

7. Methylmalonate semialdehyde dehydrogenase  acylating
   CoA + NAD+ + S Methylmalonate semialdehyde => CO2 + NADH + Propanoyl-CoA  (cytosol)

8. 5 deoxyribos 5 ylhomocysteinase, EC 4.4.1.21
   H2O + S-Ribosyl-L-homocysteine => L-Homocysteine + D-Ribose  (cytosol)

9. L methionine S oxide reductase  trdrd, EC 1.8.4.13, 1.8.4.14
   Reduced thioredoxin + L Methionine S oxide => H2O + L-Methionine + Oxidized thioredoxin  (cytosol)
   Genes: WP_028524046.1

10. L methionine S oxide reductase  H2O2
   Hydrogen peroxide + L-Methionine => H2O + L Methionine S oxide  (cytosol)
   Genes: WP_028524046.1

Subsystem: Amino acids and related molecules